A KEGG organism pathway
Organism: Morganella morganii (Prokaryotes > Bacteria > Enterobacteria > Morganella)
Derived from the reference map by orthology, which does not show that the pathway is active here.

Reaction sequence 1
1) Pyruvate + Thiamin diphosphate => 2-(alpha-Hydroxyethyl)thiamine diphosphate. Pyruvate + Thiamin diphosphate <=> 2-(alpha-Hydroxyethyl)thiamine diphosphate + CO2 (R00014, EC 1.2.4.1). Catalysed by pyruvate dehydrogenase E1 component: MU9_3037.
2) 2-(alpha-Hydroxyethyl)thiamine diphosphate + Enzyme N6-(lipoyl)lysine <=> [Dihydrolipoyllysine-residue acetyltransferase] S-acetyldihydrolipoyllysine + Thiamin diphosphate (R03270, EC 1.2.4.1). Catalysed by pyruvate dehydrogenase E1 component: MU9_3037.
3) [Dihydrolipoyllysine-residue acetyltransferase] S-acetyldihydrolipoyllysine => Acetyl-CoA + Enzyme N6-(dihydrolipoyl)lysine. Acetyl-CoA + Enzyme N6-(dihydrolipoyl)lysine <=> CoA + [Dihydrolipoyllysine-residue acetyltransferase] S-acetyldihydrolipoyllysine (R02569, EC 2.3.1.12). Catalysed by pyruvate dehydrogenase E2 component (dihydrolipoyllysine-residue acetyltransferase): MU9_3036.
Alternative to steps 1-3: Pyruvate => Acetyl-CoA. Pyruvate + CoA + NAD+ <=> Acetyl-CoA + CO2 + NADH + H+ (R00209, EC 1.2.1.104). Catalysed by pyruvate dehydrogenase E1 component: MU9_3037; dihydrolipoyl dehydrogenase: MU9_3035; pyruvate dehydrogenase E2 component (dihydrolipoyllysine-residue acetyltransferase): MU9_3036. Alternatively: 2 Reduced ferredoxin + Acetyl-CoA + CO2 + 2 H+ <=> 2 Oxidized ferredoxin + Pyruvate + CoA (R01196, EC 1.2.7.1). Catalysed by pyruvate-ferredoxin/flavodoxin oxidoreductase: MU9_1616. Alternatively: Pyruvate + CoA + Oxidized flavodoxin <=> Acetyl-CoA + CO2 + Reduced flavodoxin (R10866, EC 1.2.8.1). Catalysed by pyruvate-ferredoxin/flavodoxin oxidoreductase: MU9_1616.
4) Enzyme N6-(dihydrolipoyl)lysine <=> Enzyme N6-(lipoyl)lysine. Enzyme N6-(dihydrolipoyl)lysine + NAD+ <=> Enzyme N6-(lipoyl)lysine + NADH + H+ (R07618, EC 1.8.1.4). Catalysed by dihydrolipoyl dehydrogenase: MU9_3035.

Reaction sequence 2
1) Octanoyl-[acp] => [Lipoyl-carrier protein E2]-N6-octanoyl-L-lysine. Octanoyl-[acp] + Lipoyl-carrier protein E2 <=> [Lipoyl-carrier protein E2]-N6-octanoyl-L-lysine + Acyl-carrier protein (R12427, EC 2.3.1.181). Catalysed by lipoyl(octanoyl) transferase: MU9_1335.
2) [Lipoyl-carrier protein E2]-N6-octanoyl-L-lysine => Enzyme N6-(dihydrolipoyl)lysine. [Lipoyl-carrier protein E2]-N6-octanoyl-L-lysine + [Fe-S] cluster scaffold protein carrying a [4Fe-4S]2+ cluster + 2 S-Adenosyl-L-methionine + 2 Reduced [2Fe-2S] ferredoxin + 8 H+ <=> Enzyme N6-(dihydrolipoyl)lysine + [Fe-S] cluster scaffold protein + 2 Hydrogen sulfide + 4 Fe2+ + 2 L-Methionine + 2 5'-Deoxyadenosine + 2 Oxidized [2Fe-2S] ferredoxin (R12423, EC 2.8.1.8). Catalysed by lipoyl synthase: MU9_1334.
3) From the substrate of step 1: Octanoyl-[acp] => [Glycine cleavage system H]-N6-octanoyl-L-lysine. Octanoyl-[acp] + Glycine cleavage system H <=> [Glycine cleavage system H]-N6-octanoyl-L-lysine + Acyl-carrier protein (R12428, EC 2.3.1.181). Catalysed by lipoyl(octanoyl) transferase: MU9_1335.
4) [Glycine cleavage system H]-N6-octanoyl-L-lysine => Dihydrolipoylprotein. [Glycine cleavage system H]-N6-octanoyl-L-lysine + [Fe-S] cluster scaffold protein carrying a [4Fe-4S]2+ cluster + 2 S-Adenosyl-L-methionine + 2 Reduced [2Fe-2S] ferredoxin + 8 H+ <=> Dihydrolipoylprotein + [Fe-S] cluster scaffold protein + 2 Hydrogen sulfide + 4 Fe2+ + 2 L-Methionine + 2 5'-Deoxyadenosine + 2 Oxidized [2Fe-2S] ferredoxin (R12424, EC 2.8.1.8). Catalysed by lipoyl synthase: MU9_1334.

Reaction sequence 3
1) Glycine + Lipoylprotein <=> [Protein]-S8-aminomethyldihydrolipoyllysine + CO2 (R03425, EC 1.4.4.2). Catalysed by glycine cleavage system P protein (glycine dehydrogenase): MU9_3017.
2) [Protein]-S8-aminomethyldihydrolipoyllysine + Tetrahydrofolate <=> Dihydrolipoylprotein + 5,10-Methylenetetrahydrofolate + Ammonia (R04125, EC 2.1.2.10). Catalysed by glycine cleavage system T protein (aminomethyltransferase): MU9_3019.
3) Dihydrolipoylprotein <=> Lipoylprotein. Dihydrolipoylprotein + NAD+ <=> Lipoylprotein + NADH + H+ (R03815, EC 1.8.1.4). Catalysed by dihydrolipoyl dehydrogenase: MU9_3035.
4) From the substrate of step 2: Glycine + Tetrahydrofolate => Ammonia + 5,10-Methylenetetrahydrofolate. Glycine + Tetrahydrofolate + NAD+ <=> 5,10-Methylenetetrahydrofolate + Ammonia + CO2 + NADH + H+ (R01221, EC 1.4.1.27). Catalysed by glycine cleavage system P protein (glycine dehydrogenase): MU9_3017; dihydrolipoyl dehydrogenase: MU9_3035; glycine cleavage system T protein (aminomethyltransferase): MU9_3019; glycine cleavage system H protein: MU9_3018.

Further reactions
2-Oxoglutarate + Thiamin diphosphate => 3-Carboxy-1-hydroxypropyl-ThPP. 2-Oxoglutarate + Thiamin diphosphate <=> 3-Carboxy-1-hydroxypropyl-ThPP + CO2 (R00621, EC 1.2.4.2). Catalysed by 2-oxoglutarate dehydrogenase E1 component: MU9_1386.
3-Carboxy-1-hydroxypropyl-ThPP + Enzyme N6-(lipoyl)lysine <=> [Dihydrolipoyllysine-residue succinyltransferase] S-succinyldihydrolipoyllysine + Thiamin diphosphate (R03316, EC 1.2.4.2). Catalysed by 2-oxoglutarate dehydrogenase E1 component: MU9_1386.
[Dihydrolipoyllysine-residue succinyltransferase] S-glutaryldihydrolipoyllysine => Enzyme N6-(dihydrolipoyl)lysine + Glutaryl-CoA. Glutaryl-CoA + Enzyme N6-(dihydrolipoyl)lysine <=> CoA + [Dihydrolipoyllysine-residue succinyltransferase] S-glutaryldihydrolipoyllysine (R02571, EC 2.3.1.61). Catalysed by 2-oxoglutarate dehydrogenase E2 component (dihydrolipoamide succinyltransferase): MU9_1387.
[Dihydrolipoyllysine-residue succinyltransferase] S-succinyldihydrolipoyllysine => Succinyl-CoA + Enzyme N6-(dihydrolipoyl)lysine. Succinyl-CoA + Enzyme N6-(dihydrolipoyl)lysine <=> CoA + [Dihydrolipoyllysine-residue succinyltransferase] S-succinyldihydrolipoyllysine (R02570, EC 2.3.1.61). Catalysed by 2-oxoglutarate dehydrogenase E2 component (dihydrolipoamide succinyltransferase): MU9_1387.
(R)-Lipoate => Lipoyl-AMP. ATP + (R)-Lipoate <=> Diphosphate + Lipoyl-AMP (R07770, EC 6.3.1.20). Catalysed by lipoate---protein ligase: MU9_2429.
Octanoic acid => [Lipoyl-carrier protein E2]-N6-octanoyl-L-lysine. ATP + Octanoic acid + Lipoyl-carrier protein E2 <=> [Lipoyl-carrier protein E2]-N6-octanoyl-L-lysine + AMP + Diphosphate (R12429, EC 6.3.1.20). Catalysed by lipoate---protein ligase: MU9_2429.
(R)-Lipoate => Lipoylprotein. ATP + (R)-Lipoate + Glycine cleavage system H <=> Lipoylprotein + AMP + Diphosphate (R12433, EC 6.3.1.20). Catalysed by lipoate---protein ligase: MU9_2429.
Dihydrolipoate => Dihydrolipoyl-AMP. ATP + Dihydrolipoate <=> Dihydrolipoyl-AMP + Diphosphate (R12434). Catalysed by lipoate---protein ligase: MU9_2429.
(R)-Lipoate => Enzyme N6-(lipoyl)lysine. ATP + (R)-Lipoate + Lipoyl-carrier protein E2 <=> Enzyme N6-(lipoyl)lysine + AMP + Diphosphate (R12449, EC 6.3.1.20). Catalysed by lipoate---protein ligase: MU9_2429.

This pathway is Lipoic acid metabolism - Morganella morganii.
KEGG pathway mmk00785
Class: Metabolism > Metabolism of cofactors and vitamins

Modules complete in this genome
Glycine cleavage system (M00621)
Pyruvate oxidation, pyruvate => acetyl-CoA (M00307)
Lipoic acid biosynthesis, plants and bacteria, octanoyl-ACP => dihydrolipoyl-E2/H (M00881)
